16bestgem Ascophyllum nodosum MALE: dipicolinate biosynthesis
Organism: Ascophyllum nodosum
3 reactions and 9 genes.

- L-aspartate 4-semialdehyde + phosphate + NADP+ <-> L-aspartyl-4-phosphate + NADPH + H+ in the cytosol. L-Aspartate-4-semialdehyde:NADP+ oxidoreductase (phosphorylating), encoded by A_nodosum_M_contig207_11_2.
- L-aspartate + ATP -> ADP + L-aspartyl-4-phosphate in the cytosol. ATP:L-aspartate 4-phosphotransferase, encoded by (A_nodosum_M_contig130_91_5) or (A_nodosum_M_contig1758_14_2) or (A_nodosum_M_contig633_13_2 and A_nodosum_M_contig369_19_1).
- pyruvate + L-aspartate 4-semialdehyde -> (2S,4S)-4-hydroxy-2,3,4,5-tetrahydrodipicolinate + H2O + H+ in the cytosol. L-Aspartate-4-semialdehyde hydro-lyase (adding pyruvate and, encoded by (A_nodosum_M_contig45_92_1 and A_nodosum_M_contig45_95_1) or (A_nodosum_M_contig16_5_1) or (A_nodosum_M_contig1162_6_1).

Genes: A_nodosum_M_contig207_11_2, A_nodosum_M_contig130_91_5, A_nodosum_M_contig1758_14_2, A_nodosum_M_contig633_13_2, A_nodosum_M_contig369_19_1, A_nodosum_M_contig45_92_1, A_nodosum_M_contig45_95_1, A_nodosum_M_contig16_5_1, A_nodosum_M_contig1162_6_1